Type IV secretion system in Alkalihalophilus pseudofirmus OF4

Genome GCF_000005825.2 (Bacilli); 3 of 18 orthologous groups present.

- VirB4, Type IV secretion system ATPase VirB4 (COG3451): BPOF4_RS19800 (WP_012961032.1, 667 aa), BPOF4_RS20925 (WP_012961280.1, 818 aa)
- VirD4, Type IV secretion/DNA transfer system ATPase VirD4/TraG/TraD (COG3505): BPOF4_RS20125 (WP_012961097.1, 1030 aa), BPOF4_RS20905 (WP_012961276.1, 642 aa)
- TraF, Type IV secretion/DNA transfer system protease TraF (COG4959): BPOF4_RS04855 (WP_012957957.1, 206 aa), BPOF4_RS11810 (WP_012959409.1, 183 aa)
Not found in this genome: VirB1 (COG6031), VirB2 (COG3838), VirB3 (COG3702), VirB5 (COG6032), VirB6 (COG3704), VirB7 (COG6033), VirB8 (COG3736), VirB9 (COG3504), VirB10 (COG2948), VirB11 (COG0630), VirD2 (COG3843), VirJ (COG3946), TrbD (COG5268), TrbF (COG3701), TrbL (COG3846)
